Organism: Candidatus Viadribacter manganicus A272, genome GCF_001679665.1 (Alphaproteobacteria); 3 of 18 orthologous groups of one pathway present.

- VirD2, Type IV secretion/DNA transfer system DNA endonuclease (relaxase) VirD2 (COG3843): ATE48_RS20010 (WP_228126866.1, 285 aa)
- VirD4, Type IV secretion/DNA transfer system ATPase VirD4/TraG/TraD (COG3505): ATE48_RS03535 (WP_083197134.1, 458 aa)
- TraF, Type IV secretion/DNA transfer system protease TraF (COG4959): ATE48_RS08285 (WP_156767685.1, 164 aa)
Not found in this genome: VirB1 (COG6031), VirB2 (COG3838), VirB3 (COG3702), VirB4 (COG3451), VirB5 (COG6032), VirB6 (COG3704), VirB7 (COG6033), VirB8 (COG3736), VirB9 (COG3504), VirB10 (COG2948), VirB11 (COG0630), VirJ (COG3946), TrbD (COG5268), TrbF (COG3701), TrbL (COG3846)

Pathway or system: Type IV secretion system.
